Ribosome - Brachyistius frenatus (kelp perch)
KEGG pathway bfre03010
Organism: Brachyistius frenatus (kelp perch) (Eukaryotes > Animals > Fishes > other Teleostei)
Projected from a reference pathway through KEGG orthologs, so not all of it need apply to this organism.
Class: Genetic Information Processing > Translation

## Genes
* 138615059: small subunit 18S ribosomal RNA [K01979]
* 138615091: 28S ribosomal RNA [K01982]
* 138614893: 5.8S ribosomal RNA [K01986]
* 138614894: 5.8S ribosomal RNA [K01986]
* 138614895: 5.8S ribosomal RNA [K01986]
* 138615078: 5.8S ribosomal RNA [K01986]
* 138615150: 5.8S ribosomal RNA [K01986]
* 138615154: 5.8S ribosomal RNA [K01986]
* 138615211: 5.8S ribosomal RNA [K01986]
* 138615218: 5.8S ribosomal RNA [K01986]
* 138615235: 5.8S ribosomal RNA [K01986]
* mrpl1 (138635244): large subunit ribosomal protein L1 [K02863]
* mrpl10 (138624394): large subunit ribosomal protein L10 [K02864]
* rpl10a (138615347): large subunit ribosomal protein L10Ae [K02865]
* rpl10 (138626658): large subunit ribosomal protein L10e [K02866]
* mrpl11 (138618572): large subunit ribosomal protein L11 [K02867]
* rpl11 (138631635): large subunit ribosomal protein L11e [K02868]
* rpl12 (138631188): large subunit ribosomal protein L12e [K02870]
* mrpl13 (138617901): large ribosomal subunit protein uL13m [K02871]
* rpl13a (138614324): large subunit ribosomal protein L13Ae [K02872]
* rpl13 (138618027): large subunit ribosomal protein L13e [K02873]
* mrpl14 (138616098): large subunit ribosomal protein L14 [K02874]
* rpl14 (138634529): large subunit ribosomal protein L14e [K02875]
* mrpl15 (138619696): large subunit ribosomal protein L15 [K02876]
* rpl15 (138628470): large subunit ribosomal protein L15e [K02877]
* mrpl16 (138620501): large subunit ribosomal protein L16 [K02878]
* mrpl17 (138624034): large subunit ribosomal protein L17 [K02879]
* mrpl18 (138634436): large subunit ribosomal protein L18 [K02881]
* rpl18a (138634012): large subunit ribosomal protein L18Ae [K02882]
* rpl18 (138619408): large subunit ribosomal protein L18e [K02883]
* 138617112: large subunit ribosomal protein L19e [K02885]
* rpl19 (138627026): large subunit ribosomal protein L19e [K02885]
* mrpl2 (138616059): large subunit ribosomal protein L2 [K02886]
* mrpl20 (138614396): large subunit ribosomal protein L20 [K02887]
* rpl21 (138623856): large subunit ribosomal protein L21e [K02889]
* mrpl22 (138631430): large subunit ribosomal protein L22 [K02890]
* rpl22l1 (138625756): large subunit ribosomal protein L22e [K02891]
* rpl22 (138628310): large subunit ribosomal protein L22e [K02891]
* 138636904: large subunit ribosomal protein L22e [K02891]
* mrpl23 (138622799): large subunit ribosomal protein L23 [K02892]
* rpl23a (138634673): large subunit ribosomal protein L23Ae [K02893]
* rpl23 (138614902): large subunit ribosomal protein L23e [K02894]
* mrpl24 (138618368): large subunit ribosomal protein L24 [K02895]
* rpl24 (138626109): large subunit ribosomal protein L24e [K02896]
* rsl24d1 (138626506): large subunit ribosomal protein L24e [K02896]
* rpl26 (138620011): large subunit ribosomal protein L26e [K02898]
* mrpl27 (138614448): large subunit ribosomal protein L27 [K02899]
* rpl27a (138619166): large subunit ribosomal protein L27Ae [K02900]
* rpl27 (138631231): large subunit ribosomal protein L27e [K02901]
* mrpl28 (138625452): large subunit ribosomal protein L28 [K02902]
* rpl28 (138630992): large subunit ribosomal protein L28e [K02903]
* rpl29 (138616531): large subunit ribosomal protein L29e [K02905]
* mrpl3 (138618926): large subunit ribosomal protein L3 [K02906]
* mrpl30 (138626146): large subunit ribosomal protein L30 [K02907]
* rpl30 (138619980): large subunit ribosomal protein L30e [K02908]
* rpl31 (138620811): large subunit ribosomal protein L31e [K02910]
* mrpl32 (138617797): large subunit ribosomal protein L32 [K02911]
* rpl32 (138636433): large subunit ribosomal protein L32e [K02912]
* mrpl33 (138630373): large subunit ribosomal protein L33 [K02913]
* mrpl34 (138629014): large subunit ribosomal protein L34 [K02914]
* rpl34 (138624744): large subunit ribosomal protein L34e [K02915]
* mrpl35 (138630502): large subunit ribosomal protein L35 [K02916]
* rpl35a (138627851): large subunit ribosomal protein L35Ae [K02917]
* rpl35 (138622597): large subunit ribosomal protein L35e [K02918]
* mrpl36 (138623700): large subunit ribosomal protein L36 [K02919]
* rpl36 (138632722): large subunit ribosomal protein L36e [K02920]
* rpl37a (138628375): large subunit ribosomal protein L37Ae [K02921]
* rpl37 (138630979): large subunit ribosomal protein L37e [K02922]
* rpl38 (138624430): large subunit ribosomal protein L38e [K02923]
* rpl39 (138618495): large subunit ribosomal protein L39e [K02924]
* 138629694: large subunit ribosomal protein L3e [K02925]
* rpl3 (138631217): large subunit ribosomal protein L3e [K02925]
* uba52 (138623103): (RefSeq) ubiquitin-ribosomal protein eL40 fusion protein [K02927]
* rpl36a (138618489): large subunit ribosomal protein L44e [K02929]
* rpl4 (138626581): large subunit ribosomal protein L4e [K02930]
* rpl6 (138626271): large subunit ribosomal protein L6e [K02934]
* mrpl12 (138623428): large subunit ribosomal protein L7/L12 [K02935]
* rpl7a (138630972): large subunit ribosomal protein L7Ae [K02936]
* rpl7 (138623898): large subunit ribosomal protein L7e [K02937]
* rpl8 (138625779): large subunit ribosomal protein L8e [K02938]
* mrpl9 (138618393): large subunit ribosomal protein L9 [K02939]
* rpl9 (138620346): large subunit ribosomal protein L9e [K02940]
* rplp0 (138628527): large subunit ribosomal protein LP0 [K02941]
* rplp1 (138620610): large subunit ribosomal protein LP1 [K02942]
* rplp2a (138616359): large subunit ribosomal protein LP2 [K02943]
* rplp2b (138620456): large subunit ribosomal protein LP2 [K02943]
* rps10 (138616674): small subunit ribosomal protein S10e [K02947]
* mrps11 (138616193): small subunit ribosomal protein S11 [K02948]
* rps11 (138630407): small subunit ribosomal protein S11e [K02949]
* mrps12 (138632655): small subunit ribosomal protein S12 [K02950]
* rps12 (138635830): small subunit ribosomal protein S12e [K02951]
* rps13 (138619159): small subunit ribosomal protein S13e [K02953]
* mrps14 (138632629): small subunit ribosomal protein S14 [K02954]
* rps14 (138631809): small subunit ribosomal protein S14e [K02955]
* mrps15 (138623927): small subunit ribosomal protein S15 [K02956]
* rps15a (138624621): small subunit ribosomal protein S15Ae [K02957]
* rps15 (138629088): small subunit ribosomal protein S15e [K02958]
* mrps16 (138616508): small subunit ribosomal protein S16 [K02959]
* rps16 (138628178): small subunit ribosomal protein S16e [K02960]
* mrps17 (138633429): small subunit ribosomal protein S17 [K02961]
* rps17 (138624986): small subunit ribosomal protein S17e [K02962]
* 138636443: small subunit ribosomal protein S17e [K02962]
* mrps18c (138622290): small subunit ribosomal protein S18 [K02963]
* mrps18a (138636039): small subunit ribosomal protein S18 [K02963]
* rps18 (138627756): small subunit ribosomal protein S18e [K02964]
* 138618342: small subunit ribosomal protein S19e [K02966]
* rps19 (138624014): small subunit ribosomal protein S19e [K02966]
* mrps2 (138622207): small subunit ribosomal protein S2 [K02967]
* rps20 (138620622): small subunit ribosomal protein S20e [K02969]
* mrps21 (138617853): small subunit ribosomal protein S21 [K02970]
* rps21 (138632110): small subunit ribosomal protein S21e [K02971]
* rps23 (138629190): small subunit ribosomal protein S23e [K02973]
* rps24 (138617599): small subunit ribosomal protein S24e [K02974]
* 138626382: small subunit ribosomal protein S26e [K02976]
* rps27a (138637024): (RefSeq) ubiquitin-ribosomal protein eS31 fusion protein [K02977]
* rps27.1 (138617988): small subunit ribosomal protein S27e [K02978]
* rps27.2 (138619434): small subunit ribosomal protein S27e [K02978]
* 138621191: small subunit ribosomal protein S27e [K02978]
* rps27l (138626753): small subunit ribosomal protein S27e [K02978]
* rps28 (138629090): small subunit ribosomal protein S28e [K02979]
* rps29 (138631330): small subunit ribosomal protein S29e [K02980]
* rps2 (138629695): small subunit ribosomal protein S2e [K02981]
* faua (138631338): (RefSeq) FAU ubiquitin like and ribosomal protein S30 fusion a [K02983]
* rps3a (138615561): small subunit ribosomal protein S3Ae [K02984]
* rps3 (138627889): small subunit ribosomal protein S3e [K02985]
* rps4x (138630444): small subunit ribosomal protein S4e [K02987]
* mrps5 (138628911): small subunit ribosomal protein S5 [K02988]
* rps5 (138617594): small subunit ribosomal protein S5e [K02989]
* mrps6 (138616109): small subunit ribosomal protein S6 [K02990]
* rps6 (138630811): small subunit ribosomal protein S6e [K02991]
* mrps7 (138629621): small subunit ribosomal protein S7 [K02992]
* rps7 (138614280): small subunit ribosomal protein S7e [K02993]
* 138615106: small subunit ribosomal protein S8e [K02995]
* mrps9 (138620758): small subunit ribosomal protein S9 [K02996]
* rps9 (138619407): small subunit ribosomal protein S9e [K02997]
* rpsa (138622427): small subunit ribosomal protein SAe [K02998]
* rack1 (138620137): guanine nucleotide-binding protein subunit beta-2-like 1 protein [K14753]
* mrpl58 (138626035): peptidyl-tRNA hydrolase ICT1 (large subunit ribosomal protein L58) [K15033; EC 3.1.1.29]
* aurkaip1 (138624187): aurora kinase A-interacting protein (small subunit ribosomal protein S38) [K16830]
* mrps22 (138617685): small subunit ribosomal protein S22 [K17401]
* mrps23 (138637267): small subunit ribosomal protein S23 [K17402]
* mrps24 (138622542): small subunit ribosomal protein S24 [K17403]
* mrps25 (138636120): small subunit ribosomal protein S25 [K17404]
* mrps26 (138628615): small subunit ribosomal protein S26 [K17405]
* mrps27 (138621494): small subunit ribosomal protein S27 [K17406]
* mrps28 (138634889): small subunit ribosomal protein S28 [K17407]
* dap3 (138619430): small subunit ribosomal protein S29 [K17408]
* mrps30 (138625544): small subunit ribosomal protein S30 [K17409]
* mrps31 (138631480): small subunit ribosomal protein S31 [K17410]
* mrps33 (138631300): small subunit ribosomal protein S33 [K17411]
* mrps34 (138627672): small subunit ribosomal protein S34 [K17412]
* mrps35 (138619075): small subunit ribosomal protein S35 [K17413]
* kgd4 (138626244): small subunit ribosomal protein S36 [K17414]
* mrpl37 (138631108): large subunit ribosomal protein L37 [K17418]
* mrpl38 (138626070): large subunit ribosomal protein L38 [K17419]
* mrpl39 (138634911): large subunit ribosomal protein L39 [K17420]
* mrpl41 (138622633): large subunit ribosomal protein L41 [K17422]
* mrpl42 (138621704): large subunit ribosomal protein L42 [K17423]
* mrpl43 (138624453): large subunit ribosomal protein L43 [K17424]
* mrpl44 (138636635): large subunit ribosomal protein L44 [K17425; EC 3.1.26.-]
* mrpl46 (138616191): large subunit ribosomal protein L46 [K17427]
* mrpl47 (138618782): large subunit ribosomal protein L47 [K17428]
* mrpl48 (138626426): large subunit ribosomal protein L48 [K17429]
* mrpl49 (138626652): large subunit ribosomal protein L49 [K17430]
* mrpl51 (138619226): large subunit ribosomal protein L51 [K17432]
* mrpl52 (138633000): large subunit ribosomal protein L52 [K17433]
* mrpl54 (138621159): large subunit ribosomal protein L54 [K17435]
* mrpl55 (138637317): large subunit ribosomal protein L55 [K17436]
* ptcd3 (138631024): pentatricopeptide repeat domain-containing protein 3 (small subunit ribosomal protein S39) [K17659]
